Organism: Aliidiomarina iranensis. Proteins placed by automatic annotation (unreviewed entries).

Sub-pathway: L-glutamate from L-proline
Step 2 of 2: L-glutamate gamma-semialdehyde dehydrogenase (EC 1.2.1.88); proline dehydrogenase (EC 1.5.5.2). Genes: CWE08_08800 (A0A432VU87)
  L-glutamate 5-semialdehyde + NAD(+) + H2O = L-glutamate + NADH + 2 H(+) [RHEA:30235]
  L-proline + a quinone = (S)-1-pyrroline-5-carboxylate + a quinol + H(+) [RHEA:23784]

Pathway: L-proline degradation into L-glutamate (amino-acid degradation) in Aliidiomarina iranensis.
